Organism: Brassica napus
Source: MapMan bin assignment (PLAZA 5.0)

Genes assigned to this bin (5):
A01p00180, A03p27390, C01p00260, C03p33000, C08p41610

MapMan bin: Solute transport > carrier-mediated transport > MOP superfamily > MATE family > metabolite transporter (EDS5)
Identifier: 24.2.4.1.2
Parent bin: Solute transport > carrier-mediated transport > MOP superfamily > MATE family
